phosphatidylglycerol biosynthesis II (non-plastidic)

Organism: Musa acuminata
Source: BananaCyc enzyme list, placed on PMN pathways by enzyme name (computationally predicted pathway/genome database)

Steps:
[CDP-diacylglycerol biosynthesis I]
1. glycerone phosphate + NAD(P)H + H+ => sn-glycerol 3-phosphate + NAD(P)+ (EC 1.1.1.94; GLYC3PDEHYDROGBIOSYN-RXN)
   no enzyme is linked to this step in the database
2. an acyl-CoA + sn-glycerol 3-phosphate => a 2-lysophosphatidate + coenzyme A (EC 2.3.1.15; RXN-1381)
   enzyme: acyl-CoA:sn-glycerol-3-phosphate 1-O-acyltransferase, encoded by MA05_G14860, MA10_G13960, MA10_G22390, MA10_G26580, MA05_G23370, MA05_G29560, MA11_G14660, MA11_G19270, MA03_G16740, MA03_G18650, MA06_G36010, MA03_G24510, MA03_G25580, MA07_G05670, MA02_G11580, MA08_G06170, MA02_G18170, MA00_G02510, MA08_G27730, MA04_G33960, MA05_G03390
3. an acyl-CoA + a 2-lysophosphatidate => a phosphatidate + coenzyme A (EC 2.3.1.51; RXN-1623)
   enzyme: acyl-CoA:1-acyl-sn-glycerol-3-phosphate 2-O-acyltransferase, encoded by MA05_G12640, MA01_G04020, MA11_G13310, MA11_G14490, MA11_G24150, MA02_G04830, MA04_G06970, MA04_G20850, MA08_G31690, MA00_G05140, MA00_G05150, MA09_G24850
4. CTP + a phosphatidate + H+ => a CDP-diacylglycerol + diphosphate (EC 2.7.7.41; CDPDIGLYSYN-RXN)
   enzyme: CTP:phosphatidate cytidyltransferase, encoded by MA10_G09890, MA01_G10100, MA01_G15450, MA03_G24320, MA04_G25600, MA04_G25640, MA09_G25830
5. a CDP-diacylglycerol + sn-glycerol 3-phosphate => CMP + a phosphatidylglycerophosphate + H+ (EC 2.7.8.5; PHOSPHAGLYPSYN-RXN)
   enzyme: phosphatidylglycerophosphate synthase, encoded by MA10_G07150, MA06_G23900, MA07_G24100, MA08_G01830
6. a phosphatidylglycerophosphate + H2O => a phosphatidylglycerol + phosphate (EC 3.1.3.27; PGPPHOSPHA-RXN)
   enzyme: phosphatidylglycerophosphatase, encoded by MA09_G25530

Genes (45): MA05_G14860, MA10_G13960, MA10_G22390, MA10_G26580, MA05_G23370, MA05_G29560, MA11_G14660, MA11_G19270, MA03_G16740, MA03_G18650, MA06_G36010, MA03_G24510, MA03_G25580, MA07_G05670, MA02_G11580, MA08_G06170, MA02_G18170, MA00_G02510, MA08_G27730, MA04_G33960, MA05_G03390, MA05_G12640, MA01_G04020, MA11_G13310, MA11_G14490, MA11_G24150, MA02_G04830, MA04_G06970, MA04_G20850, MA08_G31690, MA00_G05140, MA00_G05150, MA09_G24850, MA10_G09890, MA01_G10100, MA01_G15450, MA03_G24320, MA04_G25600, MA04_G25640, MA09_G25830, MA10_G07150, MA06_G23900, MA07_G24100, MA08_G01830, MA09_G25530

Identifier: PWY4FS-8
Pathway class: Phosphatidylglycerol Biosynthesis
Sub-pathways: CDP-diacylglycerol biosynthesis I
Evidence in the reference record: computational

Summary (from the reference record of this pathway):
The biosynthesis of phosphatidylglycerol occurs at three subcellular locations, chloroplast, mitochondrion and ER. The chloroplastidic pathway (phosphatidylglycerol biosynthesis I (plastidic)) utilizes acyl-ACP as the acyl-donor [PMID 16774646], whereas the non-chloroplastidic pathway (depicted here) uses acyl-CoA as the acyl-donor.
